EMBL GEMs Tessaracoccus oleiagri CGMCC 1 9159: Fatty acid activation
Organism: Tessaracoccus oleiagri CGMCC 1 9159
3 reactions and 4 genes.
The model file names no subsystems; reactions are grouped by the subsystem or pathway that their identifiers have in BiGG, VMH, KEGG or MetaCyc, so a group may be only a fragment of its pathway.

1. Fatty acid  CoA ligase  hexadecanoate (FACOAL160), EC 6.2.1.3
   ATP + CoA + Hexadecanoate (n-C16:0) => AMP + Palmitoyl-CoA (n-C16:0CoA) + Diphosphate  (cytosol)
   Genes: WP_093248632.1 or WP_093249887.1 or WP_093250958.1 or WP_093253601.1

2. Fatty acid  CoA ligase  hexadecenoate (FACOAL161)
   ATP + CoA + Hexadecenoate (n-C16:1) => AMP + Hexadecenoyl-CoA (n-C16:1CoA) + Diphosphate  (cytosol)
   Genes: WP_093250958.1 or WP_093253601.1

3. Fatty acid  CoA ligase  octadecenoate (FACOAL181)
   ATP + CoA + Octadecenoate (n-C18:1) => AMP + Octadecenoyl-CoA (n-C18:1CoA) + Diphosphate  (cytosol)
   Genes: WP_093250958.1 or WP_093253601.1